L-lysine degradation via saccharopine pathway in Flavobacterium stagni

Class: Amino-acid degradation. Proteins placed by automatic annotation (unreviewed entries).

Sub-pathway: glutaryl-CoA from L-lysine
Step 6 of 6: dihydrolipoyllysine-residue succinyltransferase (EC 2.3.1.61). Genes: odhB (EQG61_03755, A0A4Q1KCC6)
  N(6)-[(R)-dihydrolipoyl]-L-lysyl-[protein] + succinyl-CoA = N(6)-[(R)-S(8)-succinyldihydrolipoyl]-L-lysyl-[protein] + CoA [RHEA:15213]
